L-leucine biosynthesis in Coccomyxa subellipsoidea C-169

Class: Amino-acid biosynthesis. Proteins placed by automatic annotation (unreviewed entries).

Sub-pathway: L-leucine from 3-methyl-2-oxobutanoate
Step 1 of 4: 2-isopropylmalate synthase (EC 2.3.3.13). Genes: COCSUDRAFT_53294 (I0Z115)
  3-methyl-2-oxobutanoate + acetyl-CoA + H2O = (2S)-2-isopropylmalate + CoA + H(+) [RHEA:21524]
Step 3 of 4: 3-isopropylmalate dehydrogenase (EC 1.1.1.85). Genes: COCSUDRAFT_54299 (I0YRE1)
  (2R,3S)-3-isopropylmalate + NAD(+) = 4-methyl-2-oxopentanoate + CO2 + NADH [RHEA:32271]

Not placed at a step:
Other members. Genes: COCSUDRAFT_32663 (I0Z4D2)
